One subsystem of Cricetulus griseus_GCF_000223135.1.seed (wupeng1998/PEAR), a genome-scale metabolic model of Cricetulus griseus: 6 reactions.
The model file names no subsystems; reactions are grouped by the subsystem or pathway that their identifiers have in BiGG, VMH, KEGG or MetaCyc, so a group may be only a fragment of its pathway.

reaction | equation | compartment | EC | gene rule | PMID
GTP 7,8-8,9-dihydrolase (diphosphate-forming) | 3 H2O + GTP → 2,5-Diamino-6-(5'-phosphoribosylamino)-4-pyrimidineone + PPi + Formate + 3 H+ | cytosol | 3.5.4.25 | - | -
2,5-diamino-6-(5-phospho-D-ribitylamino)pyrimidin-4(3H)-one:NAD+ 1'-oxidoreductase | NADH + H+ + 2,5-Diamino-6-(5'-phosphoribosylamino)-4-pyrimidineone → 2,5-diamino-6-ribitylamino-4(3H)-pyrimidinone 5'-phosphate + NAD | cytosol | 1.1.1.302 | - | -
2,5-diamino-6-ribitylamino-4(3H)-pyrimidinone 5'-phosphate deaminase | H2O + H+ + 2,5-diamino-6-ribitylamino-4(3H)-pyrimidinone 5'-phosphate → NH3 + 5-Amino-6--5-phosphoribitylaminouracil | cytosol | 3.5.4.- | - | -
6,7-Dimethyl-8-(1-D-ribityl)lumazine:6,7-dimethyl-8-(1-D-ribityl)lumazine 2,3-butanediyltransferase | 2 6-7-Dimethyl-8--1-D-ribityllumazine + H+ → 4--1-D-Ribitylamino-5-aminouracil + Riboflavin | cytosol | 2.5.1.9 | - | -
ATP:riboflavin 5'-phosphotransferase | ATP + Riboflavin → ADP + FMN + H+ | cytosol | 2.7.1.26 | - | -
ATP:FMN adenylyltransferase | ATP + FMN → PPi + FAD | cytosol | 2.7.7.2 | - | -

Subsystem: Riboflavin metabolism